Taste transduction - Muntiacus reevesi (Reeves' muntjac)
KEGG pathway mree04742
Organism: Muntiacus reevesi (Reeves' muntjac) (Eukaryotes > Animals > Mammals > Artiodactyla)
Genes are placed on KEGG's reference pathway by orthology. The organism may not use every step.
Class: Organismal Systems > Sensory system

Interactions and regulation (reference wiring, genes placed by orthology)
* Key: -> activation, -| inhibition, => induced expression, =| repressed expression, --- binding, -+- dissociation, ..> indirect effect, -/- lost interaction, ... state change.
* Saccharin sodium anhydrous/Acesulfame potassium (NF)/Cyclamate -> the complex of TAS1R3 + TAS1R2
* the complex of TAS1R3 + TAS1R2 -> GNAT3/GNB3/GNG13
* GNAT3/GNB3/GNG13 -> PLCB1 group (PLCB1, PLCB4, PLCB3, PLCB2); PDE1A/PDE1B/PDE1C
* PLCB1 group -> D-myo-Inositol 1,4,5-trisphosphate
* D-myo-Inositol 1,4,5-trisphosphate -> ITPR3
* Sucrose/D-Fructose/D-Glucose -> the complex of TAS1R3 + TAS1R2
* D-Phenylalanine/D-Alanine/D-Serine -> the complex of TAS1R3 + TAS1R2
* ADCY4/ADCY6/ADCY8 -> 3',5'-Cyclic AMP
* 3',5'-Cyclic AMP -> PRKACB/PRKACA
* TAS1R2 --- TAS1R3
* Calcium cation -> TRPM5
* SCN9A/136165349 [SCN2A]/136163454 [SCN3A] -> CALHM1
* GMP -> GRM1/GRM4; TAS1R3
* TAS1R3 -> GNAT3/GNB3/GNG13
* IMP -> GRM1/GRM4; TAS1R3
* L-Glutamate -> GRM1/GRM4; TAS1R3
* Acetylcholine -> CHRM3
* CHRM3 -> CALHM1 (indirect effect)
* ATP -> P2RX2; P2RX3; P2RY1; P2RY4
* 4-Aminobutanoate -> GABBR2/GABBR1; GABRA5 group (GABRA5, GABRA4, GABRA2, GABRA3, GABRA6, GABRA1)
* Serotonin -> HTR1A group (HTR1A, HTR1B, HTR1E, HTR1F, HTR1D)
* Serotonin -> HTR3B/136173366 [HTR3] (binding/association)

Genes
* ENTPD2 (136162621): adenosinetriphosphatase [K01509; EC 3.6.1.-]
* CHRM3 (136159714): muscarinic acetylcholine receptor M3 [K04131]
* HTR1A (136146702): 5-hydroxytryptamine receptor 1 [K04153]
* HTR1B (136150832): 5-hydroxytryptamine receptor 1 [K04153]
* HTR1E (136150917): 5-hydroxytryptamine receptor 1 [K04153]
* HTR1F (136152470): 5-hydroxytryptamine receptor 1 [K04153]
* HTR1D (136163082): 5-hydroxytryptamine receptor 1 [K04153]
* P2RY1 (136173437): P2Y purinoceptor 1 [K04270]
* P2RY4 (136153551): P2Y purinoceptor 4 [K04271]
* CACNA1A (136155664): voltage-dependent calcium channel P/Q type alpha-1A [K04344]
* PRKACB (136149744): protein kinase A [K04345; EC 2.7.11.11]
* PRKACA (136155647): protein kinase A [K04345; EC 2.7.11.11]
* GNG13 (136158427): guanine nucleotide-binding protein G(I)/G(S)/G(O) subunit gamma-13 [K04547]
* GRM1 (136163320): metabotropic glutamate receptor 1 [K04603]
* GRM4 (136151441): metabotropic glutamate receptor 4 [K04607]
* GABBR2 (136148455): gamma-aminobutyric acid type B receptor [K04615]
* GABBR1 (136151339): gamma-aminobutyric acid type B receptor [K04615]
* TAS1R2 (136163057): taste receptor type 1 member 2 [K04625]
* TAS1R3 (136169815): taste receptor type 1 member 3 [K04626]
* 136173366: 5-hydroxytryptamine receptor 3C-like [K04819]
* HTR3B (136175960): 5-hydroxytryptamine receptor 3B [K04819]
* SCNN1A (136173082): amiloride-sensitive sodium channel subunit alpha [K04824]
* SCNN1B (136160604): amiloride-sensitive sodium channel subunit beta [K04825]
* SCNN1G (136160603): amiloride-sensitive sodium channel subunit gamma [K04827]
* ASIC2 (136149589): acid-sensing ion channel 2 [K04828]
* 136165349: voltage-gated sodium channel type II alpha [K04834]
* 136163454: voltage-gated sodium channel type III alpha [K04836]
* SCN9A (136165353): voltage-gated sodium channel type IX alpha [K04841]
* CACNA1C (136173493): voltage-dependent calcium channel L type alpha-1C [K04850]
* KCNK5 (136151714): potassium channel subfamily K member 5 [K04916]
* HCN4 (136172285): hyperpolarization activated cyclic nucleotide-gated potassium channel 4 [K04957]
* ITPR3 (136151886): inositol 1,4,5-triphosphate receptor type 3 [K04960]
* TRPM5 (136169848): transient receptor potential cation channel subfamily M member 5 [K04980]
* GABRA5 (136147150): gamma-aminobutyric acid receptor subunit alpha [K05175]
* GABRA4 (136147948): gamma-aminobutyric acid receptor subunit alpha [K05175]
* GABRA2 (136147970): gamma-aminobutyric acid receptor subunit alpha [K05175]
* GABRA3 (136153325): gamma-aminobutyric acid receptor subunit alpha [K05175]
* GABRA6 (136168769): gamma-aminobutyric acid receptor subunit alpha [K05175]
* GABRA1 (136168779): gamma-aminobutyric acid receptor subunit alpha [K05175]
* P2RX2 (136145780): P2X purinoceptor 2 [K05216]
* P2RX3 (136174871): P2X purinoceptor 3 [K05217]
* PLCB1 (136159066): phosphatidylinositol phospholipase C, beta [K05858; EC 3.1.4.11]
* PLCB4 (136159067): phosphatidylinositol phospholipase C, beta [K05858; EC 3.1.4.11]
* PLCB3 (136169686): phosphatidylinositol phospholipase C, beta [K05858; EC 3.1.4.11]
* PLCB2 (136171707): phosphatidylinositol phospholipase C, beta [K05858; EC 3.1.4.11]
* GNB3 (136160084): (RefSeq) guanine nucleotide-binding protein G(I)/G(S)/G(T) subunit beta-3 [K07825]
* ADCY4 (136171924): adenylate cyclase 4 [K08044; EC 4.6.1.1]
* ADCY6 (136167174): adenylate cyclase 6 [K08046; EC 4.6.1.1]
* ADCY8 (136144946): adenylate cyclase 8 [K08048; EC 4.6.1.1]
* TAS2R1 (136146677): taste receptor type 2 [K08474]
* 136159761: taste receptor type 2 [K08474]
* 136159768: taste receptor type 2 [K08474]
* TAS2R8 (136159775): taste receptor type 2 [K08474]
* TAS2R42 (136166702): taste receptor type 2 [K08474]
* 136166797: taste receptor type 2 [K08474]
* 136166852: taste receptor type 2 [K08474]
* 136167015: taste receptor type 2 [K08474]
* 136167123: taste receptor type 2 [K08474]
* 136167175: taste receptor type 2 [K08474]
* 136167220: taste receptor type 2 [K08474]
* TAS2R3 (136170347): taste receptor type 2 [K08474]
* TAS2R5 (136170348): taste receptor type 2 [K08474]
* TAS2R39 (136170361): taste receptor type 2 [K08474]
* TAS2R40 (136170362): taste receptor type 2 [K08474]
* TAS2R60 (136170364): taste receptor type 2 [K08474]
* TAS2R41 (136170365): taste receptor type 2 [K08474]
* 136170482: taste receptor type 2 [K08474]
* TAS2R16 (136170523): taste receptor type 2 [K08474]
* TAS2R38 (136171058): taste receptor type 2 [K08474]
* TAS2R4 (136171135): taste receptor type 2 [K08474]
* PDE1A (136165442): calcium/calmodulin-dependent 3',5'-cyclic nucleotide phosphodiesterase [K13755; EC 3.1.4.17]
* PDE1B (136167929): calcium/calmodulin-dependent 3',5'-cyclic nucleotide phosphodiesterase [K13755; EC 3.1.4.17]
* PDE1C (136170867): calcium/calmodulin-dependent 3',5'-cyclic nucleotide phosphodiesterase [K13755; EC 3.1.4.17]
* GNAT3 (136170449): guanine nucleotide-binding protein G(t) subunit alpha 3 [K19729]
* CALHM1 (136158304): calcium homeostasis modulator protein 1 [K19738]
